A KEGG organism pathway
Organism: Rathayibacter toxicus WAC3373 (Prokaryotes > Bacteria > Actinomycetota > Rathayibacter)
Genes are placed on KEGG's reference pathway by orthology. The organism may not use every step.

Reaction sequence 1
1. L-Glutamate => L-Glutamyl 5-phosphate. ATP + L-Glutamate <=> ADP + L-Glutamyl 5-phosphate (R00239, EC 2.7.2.11). Catalysed by glutamate 5-kinase: APU90_10590.
2. L-Glutamyl 5-phosphate => L-Glutamate 5-semialdehyde. L-Glutamate 5-semialdehyde + Orthophosphate + NADP+ <=> L-Glutamyl 5-phosphate + NADPH + H+ (R03313, EC 1.2.1.41). Catalysed by glutamate-5-semialdehyde dehydrogenase: APU90_00355.
3. L-Glutamate 5-semialdehyde <=> (S)-1-Pyrroline-5-carboxylate. L-Glutamate 5-semialdehyde <=> (S)-1-Pyrroline-5-carboxylate + H2O (R03314). Non-enzymatic.
4. (S)-1-Pyrroline-5-carboxylate <=> L-Proline. L-Proline + NADP+ <=> (S)-1-Pyrroline-5-carboxylate + NADPH + H+ (R01251, EC 1.5.1.2). Catalysed by pyrroline-5-carboxylate reductase: APU90_07005.

Reaction sequence 2
1. L-Proline => (S)-1-Pyrroline-5-carboxylate. L-Proline + Quinone <=> (S)-1-Pyrroline-5-carboxylate + Hydroquinone (R01253, EC 1.5.5.2). Catalysed by RHH-type transcriptional regulator, proline utilization regulon repressor / proline dehydrogenase / delta 1-pyrroline-5-carboxylate dehydrogenase: APU90_04420, APU90_04850.
2. (S)-1-Pyrroline-5-carboxylate <=> L-Glutamate 5-semialdehyde. L-Glutamate 5-semialdehyde <=> (S)-1-Pyrroline-5-carboxylate + H2O (R03314). Non-enzymatic.
3. L-Glutamate 5-semialdehyde => L-Glutamate. L-Glutamate 5-semialdehyde + NADP+ + H2O <=> L-Glutamate + NADPH + H+ (R13148, EC 1.2.1.88). Catalysed by RHH-type transcriptional regulator, proline utilization regulon repressor / proline dehydrogenase / delta 1-pyrroline-5-carboxylate dehydrogenase: APU90_04420, APU90_04850.

Further reactions
- (S)-1-Pyrroline-5-carboxylate <=> L-Proline. L-Proline + NAD+ <=> (S)-1-Pyrroline-5-carboxylate + NADH + H+ (R01248, EC 1.5.1.2). Catalysed by pyrroline-5-carboxylate reductase: APU90_07005.
- 4-Guanidinobutanamide => 4-Guanidinobutanoate. 4-Guanidinobutanamide + H2O <=> 4-Guanidinobutanoate + Ammonia (R03180, EC 3.5.1.4). Catalysed by amidase: APU90_02685.
- Putrescine => N-Acetylputrescine. Acetyl-CoA + Putrescine <=> CoA + N-Acetylputrescine (R01154, EC 2.3.1.57). Catalysed by diamine N-acetyltransferase: APU90_03370.
- L-Glutamate 5-semialdehyde => L-Glutamate. L-Glutamate 5-semialdehyde + NAD+ + H2O <=> L-Glutamate + NADH + H+ (R00245, EC 1.2.1.88). Catalysed by RHH-type transcriptional regulator, proline utilization regulon repressor / proline dehydrogenase / delta 1-pyrroline-5-carboxylate dehydrogenase: APU90_04420, APU90_04850.
- (S)-1-Pyrroline-5-carboxylate => L-Glutamate. (S)-1-Pyrroline-5-carboxylate + NAD+ + 2 H2O <=> L-Glutamate + NADH + H+ (R00707, EC 1.2.1.88). Catalysed by RHH-type transcriptional regulator, proline utilization regulon repressor / proline dehydrogenase / delta 1-pyrroline-5-carboxylate dehydrogenase: APU90_04420, APU90_04850.
- L-1-Pyrroline-3-hydroxy-5-carboxylate => Hydroxyproline. Hydroxyproline + NAD+ <=> L-1-Pyrroline-3-hydroxy-5-carboxylate + NADH + H+ (R03291, EC 1.5.1.2). Catalysed by pyrroline-5-carboxylate reductase: APU90_07005.
- L-1-Pyrroline-3-hydroxy-5-carboxylate => Hydroxyproline. Hydroxyproline + NADP+ <=> L-1-Pyrroline-3-hydroxy-5-carboxylate + NADPH + H+ (R03293, EC 1.5.1.2). Catalysed by pyrroline-5-carboxylate reductase: APU90_07005.
- L-4-Hydroxyglutamate semialdehyde => L-erythro-4-Hydroxyglutamate. L-erythro-4-Hydroxyglutamate + NADH + H+ <=> L-4-Hydroxyglutamate semialdehyde + NAD+ + H2O (R05051, EC 1.2.1.88). Catalysed by RHH-type transcriptional regulator, proline utilization regulon repressor / proline dehydrogenase / delta 1-pyrroline-5-carboxylate dehydrogenase: APU90_04420, APU90_04850.
- L-erythro-4-Hydroxyglutamate => (4R)-4-Hydroxy-2-oxoglutarate. L-erythro-4-Hydroxyglutamate + 2-Oxoglutarate <=> (4R)-4-Hydroxy-2-oxoglutarate + L-Glutamate (R05052, EC 2.6.1.1). Catalysed by aspartate aminotransferase: APU90_07315.
- L-1-Pyrroline-3-hydroxy-5-carboxylate => L-erythro-4-Hydroxyglutamate. L-1-Pyrroline-3-hydroxy-5-carboxylate + NAD+ + 2 H2O <=> L-erythro-4-Hydroxyglutamate + NADH + H+ (R04444, EC 1.2.1.88). Catalysed by RHH-type transcriptional regulator, proline utilization regulon repressor / proline dehydrogenase / delta 1-pyrroline-5-carboxylate dehydrogenase: APU90_04420, APU90_04850.
- L-1-Pyrroline-3-hydroxy-5-carboxylate => L-erythro-4-Hydroxyglutamate. L-1-Pyrroline-3-hydroxy-5-carboxylate + NADP+ + 2 H2O <=> L-erythro-4-Hydroxyglutamate + NADPH + H+ (R04445, EC 1.2.1.88). Catalysed by RHH-type transcriptional regulator, proline utilization regulon repressor / proline dehydrogenase / delta 1-pyrroline-5-carboxylate dehydrogenase: APU90_04420, APU90_04850.

This pathway is Arginine and proline metabolism - Rathayibacter toxicus WAC3373.
KEGG pathway rtc00330
Class: Metabolism > Amino acid metabolism

Modules complete in this genome
- Proline biosynthesis, glutamate => proline (M00015)
- Proline degradation, proline => glutamate (M00970)
